Pathway: Lysosome - Rhodococcus koreensis
KEGG pathway rko04142
Organism: Rhodococcus koreensis (Prokaryotes > Bacteria > Actinomycetota > Rhodococcus)
The steps and any description are KEGG's general ones. This genome's genes are matched to them by orthology.
Class: Cellular Processes > Transport and catabolism

## Genes
* JWS14_23285: formylglycine-generating enzyme family protein [K13444; EC 1.8.3.7]
* JWS14_24940: formylglycine-generating enzyme family protein [K13444; EC 1.8.3.7]
* JWS14_31510: glycosyl hydrolase [K01192; EC 3.2.1.25]
